# FKBP4
Organism: Homo sapiens

Predicted complexes listed under this subunit:
1. CRK, FKBP4 [hu.MAP2]
2. FKBP4, NPB [hu.MAP3]
3. FKBP4, TOM1L2 [hu.MAP]
4. FKBP4, MGME1 [hu.MAP3]
5. FKBP4, MGME1, CBLC [hu.MAP3]
6. TBCA, USP5, FKBP4, VAT1 [hu.MAP3]
7. FKBP4, PPAT, NPEPL1, DPP3 [hu.MAP]
8. TBCA, FAH, USP5, AGFG1, FKBP4, VAT1 [hu.MAP3]
9. FKBP1A, FKBP4, GLMN, INTS12, INTS10 [Compleat, NetworkBlast]